Organism: Pandoraea pnomenusa 3kgm, genome GCF_000590495.2 (Betaproteobacteria); 22 of 26 orthologous groups of one pathway present.

- AlaS, Alanyl-tRNA synthetase (COG0013; EC 6.1.1.7): U875_RS07735 (WP_023595257.1, 874 aa)
  tRNA(Ala) + L-alanine + ATP = L-alanyl-tRNA(Ala) + AMP + diphosphate
- ArgS, Arginyl-tRNA synthetase (COG0018; EC 6.1.1.19): U875_RS21090 (WP_023597888.1, 587 aa)
  tRNA(Arg) + L-arginine + ATP = L-arginyl-tRNA(Arg) + AMP + diphosphate
- AspS, Aspartyl-tRNA synthetase (COG0173; EC 6.1.1.12): U875_RS19235 (WP_023597520.1, 600 aa)
  tRNA(Asp) + L-aspartate + ATP = L-aspartyl-tRNA(Asp) + AMP + diphosphate
- CysS, Cysteinyl-tRNA synthetase (COG0215; EC 6.1.1.16): U875_RS14335 (WP_031627310.1, 467 aa)
  tRNA(Cys) + L-cysteine + ATP = L-cysteinyl-tRNA(Cys) + AMP + diphosphate
- GatA, Asp-tRNAAsn/Glu-tRNAGln amidotransferase A subunit or related amidase (COG0154; EC 6.3.5.7): U875_RS06235 (WP_023594967.1, 507 aa), U875_RS06955 (WP_023595109.1, 461 aa), U875_RS11145 (WP_023874375.1, 501 aa), U875_RS11640 (WP_023596040.1, 503 aa), U875_RS22195 (WP_023598104.1, 496 aa)
  L-glutamyl-tRNA(Gln) + L-glutamine + ATP + H2O = L-glutaminyl-tRNA(Gln) + L-glutamate + ADP + phosphate + H(+)
- GatB, Asp-tRNAAsn/Glu-tRNAGln amidotransferase B subunit (COG0064): U875_RS22185 (WP_023598102.1, 490 aa)
- GatC, Asp-tRNAAsn/Glu-tRNAGln amidotransferase C subunit (COG0721): U875_RS22200 (WP_023872786.1, 99 aa)
- GlyS, Glycyl-tRNA synthetase beta subunit (COG0751; EC 6.1.1.14): U875_RS02415 (WP_023594223.1, 703 aa)
  tRNA(Gly) + glycine + ATP = glycyl-tRNA(Gly) + AMP + diphosphate
- GlyQ, Glycyl-tRNA synthetase alpha subunit (COG0752; EC 6.1.1.14): U875_RS02420 (WP_023594224.1, 312 aa)
  tRNA(Gly) + glycine + ATP = glycyl-tRNA(Gly) + AMP + diphosphate
- HisS, Histidyl-tRNA synthetase (COG0124; EC 6.1.1.21): U875_RS14100 (WP_023596521.1, 458 aa)
  tRNA(His) + L-histidine + ATP = L-histidyl-tRNA(His) + AMP + diphosphate + H(+)
- IleS, Isoleucyl-tRNA synthetase (COG0060; EC 6.1.1.5): U875_RS04240 (WP_023594583.1, 945 aa)
  tRNA(Ile) + L-isoleucine + ATP = L-isoleucyl-tRNA(Ile) + AMP + diphosphate
- LeuS, Leucyl-tRNA synthetase (COG0495; EC 6.1.1.4): U875_RS02280 (WP_025250249.1, 863 aa)
  tRNA(Leu) + L-leucine + ATP = L-leucyl-tRNA(Leu) + AMP + diphosphate
- LysU, Lysyl-tRNA synthetase (class II) (COG1190; EC 6.1.1.6): U875_RS14955 (WP_023596688.1, 514 aa)
  tRNA(Lys) + L-lysine + ATP = L-lysyl-tRNA(Lys) + AMP + diphosphate
- MetG, Methionyl-tRNA synthetase (COG0143; EC 6.1.1.10): U875_RS17075 (WP_023597109.1, 700 aa)
  tRNA(Met) + L-methionine + ATP = L-methionyl-tRNA(Met) + AMP + diphosphate
- PheS, Phenylalanyl-tRNA synthetase alpha subunit (COG0016; EC 6.1.1.20): U875_RS09020 (WP_023595511.1, 337 aa)
  tRNA(Phe) + L-phenylalanine + ATP = L-phenylalanyl-tRNA(Phe) + AMP + diphosphate + H(+)
- PheT, Phenylalanyl-tRNA synthetase beta subunit (COG0072; EC 6.1.1.20): U875_RS09025 (WP_023595512.1, 812 aa)
  tRNA(Phe) + L-phenylalanine + ATP = L-phenylalanyl-tRNA(Phe) + AMP + diphosphate + H(+)
- ProS, Prolyl-tRNA synthetase (COG0442; EC 6.1.1.15): U875_RS02035 (WP_031627065.1, 579 aa)
  tRNA(Pro) + L-proline + ATP = L-prolyl-tRNA(Pro) + AMP + diphosphate
- SerS, Seryl-tRNA synthetase (COG0172; EC 6.1.1.11): U875_RS16900 (WP_023597078.1, 434 aa)
  (1) tRNA(Ser) + L-serine + ATP = L-seryl-tRNA(Ser) + AMP + diphosphate + H(+). (2) tRNA(Sec) + L-serine + ATP = L-seryl-tRNA(Sec) + AMP + diphosphate + H(+)
- TrpS, Tryptophanyl-tRNA synthetase (COG0180; EC 6.1.1.2): U875_RS14825 (WP_023596662.1, 400 aa), U875_RS23220 (WP_023598304.1, 342 aa)
  tRNA(Trp) + L-tryptophan + ATP = L-tryptophyl-tRNA(Trp) + AMP + diphosphate + H(+)
- TyrS, Tyrosyl-tRNA synthetase (COG0162; EC 6.1.1.1): U875_RS19095 (WP_023597494.1, 414 aa)
  tRNA(Tyr) + L-tyrosine + ATP = L-tyrosyl-tRNA(Tyr) + AMP + diphosphate + H(+)
- ThrS, Threonyl-tRNA synthetase (COG0441; EC 6.1.1.3): U875_RS09000 (WP_023595509.1, 635 aa)
  tRNA(Thr) + L-threonine + ATP = L-threonyl-tRNA(Thr) + AMP + diphosphate + H(+)
- ValS, Valyl-tRNA synthetase (COG0525; EC 6.1.1.9): U875_RS07780 (WP_023595263.1, 953 aa)
  tRNA(Val) + L-valine + ATP = L-valyl-tRNA(Val) + AMP + diphosphate
Not found in this genome: AsnS (COG0017), GRS1 (COG0423), LysS (COG1384), SepRS (COG2024)

Pathway or system: Aminoacyl-tRNA synthetases.
